Pathway: Naphthalene degradation - Burkholderia plantarii ATCC 43733
KEGG pathway bpla00626
Organism: Burkholderia plantarii ATCC 43733 (Prokaryotes > Bacteria > Betaproteobacteria > Burkholderia)
The steps and any description are KEGG's general ones. This genome's genes are matched to them by orthology.
Class: Metabolism > Xenobiotics biodegradation and metabolism

## Reactions
- 1-Hydroxymethylnaphthalene => 1-Naphthaldehyde. 1-Hydroxymethylnaphthalene + NAD+ <=> 1-Naphthaldehyde + NADH + H+ (R06917, EC 1.1.1.1). Catalysed by S-(hydroxymethyl)glutathione dehydrogenase / alcohol dehydrogenase: bpln_1g30040, bpln_2g13350; alcohol dehydrogenase, propanol-preferring: bpln_1p1270, bpln_2g08080; alcohol dehydrogenase: bpln_2g21230.
- (2-Naphthyl)methanol => 2-Naphthaldehyde. (2-Naphthyl)methanol + NAD+ <=> 2-Naphthaldehyde + NADH + H+ (R06927, EC 1.1.1.1). Catalysed by S-(hydroxymethyl)glutathione dehydrogenase / alcohol dehydrogenase: bpln_1g30040, bpln_2g13350; alcohol dehydrogenase, propanol-preferring: bpln_1p1270, bpln_2g08080; alcohol dehydrogenase: bpln_2g21230.
